# Phytohormone action > signalling peptides > CRP (cysteine-rich-peptide) category > RALF/RALFL-peptide activity > receptor CrRLK1L chaperone (LLG)

Organism: Lactuca sativa
Source: MapMan bin assignment (PLAZA 5.0)

Genes assigned to this bin (2):
- Lsat_1_v5_gn_7_115400
- Lsat_1_v5_gn_9_88520

Identifier: 11.10.2.4.3
Parent bin: Phytohormone action > signalling peptides > CRP (cysteine-rich-peptide) category > RALF/RALFL-peptide activity
